Organism: Perca fluviatilis. Proteins placed by automatic annotation (unreviewed entries).

Sub-pathway: L-glutamate 5-semialdehyde from L-glutamate
Step 2 of 2: glutamate-5-semialdehyde dehydrogenase (EC 1.2.1.41); glutamate 5-kinase (EC 2.7.2.11). Genes: PFLUV_G00225570 (A0A6A5EA96), PFLUV_G00242830 (A0A6A5EIP9)
  L-glutamate 5-semialdehyde + phosphate + NADP(+) = L-glutamyl 5-phosphate + NADPH + H(+) [RHEA:19541]
  L-glutamate + ATP = L-glutamyl 5-phosphate + ADP [RHEA:14877]

Sub-pathway: L-glutamate 5-semialdehyde from L-ornithine
Step 1 of 1: ornithine aminotransferase (EC 2.6.1.13). Genes: PFLUV_G00242110 (A0A6A5EII5)
  a 2-oxocarboxylate + L-ornithine = L-glutamate 5-semialdehyde + an L-alpha-amino acid [RHEA:13877]
  L-ornithine + 2-oxoglutarate = L-glutamate 5-semialdehyde + L-glutamate [RHEA:25160]

Sub-pathway: L-proline from L-glutamate 5-semialdehyde
Step 1 of 1: pyrroline-5-carboxylate reductase (EC 1.5.1.2). Genes: PFLUV_G00177100 (A0A6A5EMC2), PFLUV_G00005390 (A0A6A5FLY8)
  L-proline + NAD(+) = (S)-1-pyrroline-5-carboxylate + NADH + 2 H(+) [RHEA:14105]
  L-proline + NADP(+) = (S)-1-pyrroline-5-carboxylate + NADPH + 2 H(+) [RHEA:14109]
Step 1 of 1: pyrroline-5-carboxylate reductase (EC 1.5.1.2). Genes: PFLUV_G00106720 (A0A6A5E8U6)
  L-proline + NADP(+) = (S)-1-pyrroline-5-carboxylate + NADPH + 2 H(+) [RHEA:14109]
  L-proline + NAD(+) = (S)-1-pyrroline-5-carboxylate + NADH + 2 H(+) [RHEA:14105]

Pathway: L-proline biosynthesis (amino-acid biosynthesis) in Perca fluviatilis.
